Degradation of flavonoids - Bradyrhizobium canariense
KEGG pathway bcan00946
Organism: Bradyrhizobium canariense (Prokaryotes > Bacteria > Alphaproteobacteria > Bradyrhizobium)
Genes are placed on KEGG's reference pathway by orthology. The organism may not use every step.
Class: Metabolism > Biosynthesis of other secondary metabolites

Reactions
- Daidzin => Daidzein. Daidzin + H2O <=> Daidzein + beta-D-Glucose (R13051, EC 3.2.1.21). Catalysed by beta-glucosidase: BcanWSM471_27390.
- Genistin => Genistein. Genistin + H2O <=> Genistein + beta-D-Glucose (R13052, EC 3.2.1.21). Catalysed by beta-glucosidase: BcanWSM471_27390.
- Isoquercitrin => Quercetin. Isoquercitrin + H2O <=> Quercetin + beta-D-Glucose (R13065, EC 3.2.1.21). Catalysed by beta-glucosidase: BcanWSM471_27390.
- Naringenin 7-O-beta-D-glucoside => Naringenin. Naringenin 7-O-beta-D-glucoside + H2O <=> Naringenin + beta-D-Glucose (R13081, EC 3.2.1.21). Catalysed by beta-glucosidase: BcanWSM471_27390.
